Organism: Aureibaculum algae 10Alg 115, genome GCF_006065315.1 (Bacteroidota); 2 of 2 orthologous groups of one pathway present.

- AdhE, Succinate-semialdehyde dehydrogenase (COG1012; EC 1.2.1.16): FF125_RS03525 (WP_175418859.1, 525 aa), FF125_RS03880 (WP_138948544.1, 484 aa), FF125_RS06770 (WP_138949048.1, 499 aa), FF125_RS09030 (WP_138949461.1, 467 aa), FF125_RS11900 (WP_138949970.1, 452 aa), FF125_RS13620 (WP_138950280.1, 456 aa), FF125_RS14715 (WP_138950480.1, 480 aa), FF125_RS18035 (WP_138951112.1, 542 aa), FF125_RS18315 (WP_138951211.1, 485 aa), FF125_RS18565 (WP_138951297.1, 484 aa), FF125_RS21520 (WP_138952234.1, 517 aa)
- PutA, Proline dehydrogenase (COG0506; EC 1.5.5.2): FF125_RS08170 (WP_138949301.1, 391 aa)

Pathway or system: Proline degradation.
